# Cytoskeleton organisation > microfilament network > actin polymerisation > formin actin filament elongation factor activities > group-I formin

Organism: Triticum dicoccoides
Source: MapMan bin assignment (PLAZA 5.0)

Genes assigned to this bin (19):
LOC119302488, LOC119315391, LOC119350113, LOC119354245, TRIDC1AG001200, TRIDC1BG065420, TRIDC2AG004740, TRIDC2AG024850, TRIDC2AG047670, TRIDC2BG005240, TRIDC2BG028180, TRIDC2BG050150, TRIDC3AG056610, TRIDC3BG063460, TRIDC4AG006530, TRIDC5BG049390, TRIDC6AG046940, TRIDC6BG024060, TRIDC6BG054740

Identifier: 20.2.2.6.1
Parent bin: Cytoskeleton organisation > microfilament network > actin polymerisation > formin actin filament elongation factor activities
